Peptidoglycan recycling in Amycolatopsis antarctica

Class: Cell wall biogenesis. Proteins placed by automatic annotation (unreviewed entries).

Member: anhydro-N-acetylmuramic acid kinase (EC 2.7.1.170). Genes: anmK (CFN78_07485, A0A263D975)
  1,6-anhydro-N-acetyl-beta-muramate + ATP + H2O = N-acetyl-D-muramate 6-phosphate + ADP + H(+) [RHEA:24952]
